# Protein homeostasis > ubiquitin-proteasome system > ubiquitin-fold protein conjugation > UFM conjugation > ubiquitin-fold protein (UFM)

Organism: Ananas comosus
Source: MapMan bin assignment (PLAZA 5.0)

Genes assigned to this bin (1):
- LOC109726826 (ubiquitin-fold modifier 1)

Identifier: 19.2.2.6.1
Parent bin: Protein homeostasis > ubiquitin-proteasome system > ubiquitin-fold protein conjugation > UFM conjugation
